MapMan bin: Phytohormone action > brassinosteroid > perception and signal transduction > receptor complex > co-receptor protein kinase (BAK/SERK)
Species: Vaccinium macrocarpon
Database: MapMan bin assignment (PLAZA 5.0)
Identifier: 11.3.2.1.2
Parent bin: Phytohormone action > brassinosteroid > perception and signal transduction > receptor complex

Genes assigned to this bin (4):
vmacro19918, vmacro04780, vmacro01811, vmacro12910
